# Starch and sucrose metabolism - Castellaniella defragrans
KEGG pathway cdn00500
Organism: Castellaniella defragrans (Prokaryotes > Bacteria > Betaproteobacteria > Castellaniella)
Genes are placed on KEGG's reference pathway by orthology. The organism may not use every step.
Class: Metabolism > Carbohydrate metabolism

[Trehalose biosynthesis, D-glucose-1P => trehalose (module M00565, partly present)]
1) D-Glucose 1-phosphate => ADP-glucose. Reaction R00948. No gene is listed for this step.
2) ADP-glucose => Amylose. ADP-glucose + Amylose <=> ADP + Amylose (R02421, EC 2.4.1.21). Catalysed by starch synthase: BN940_13466.
3) Amylose <=> Starch (R02110, EC 2.4.1.18). Catalysed by 1,4-alpha-glucan branching enzyme: BN940_11231.
4) Starch => Maltodextrin. Starch + n H2O <=> (n+1) Maltodextrin (R11261, EC 3.2.1.68). Catalysed by isoamylase: BN940_11226.
5) Maltodextrin <=> 1-alpha-D-[(1->4)-alpha-D-Glucosyl](n-1)-alpha-D-glucopyranoside (R01824, EC 5.4.99.15). Catalysed by (1->4)-alpha-D-glucan 1-alpha-D-glucosylmutase: BN940_13541.
6) 1-alpha-D-[(1->4)-alpha-D-Glucosyl](n-1)-alpha-D-glucopyranoside => alpha,alpha-Trehalose. 1-alpha-D-[(1->4)-alpha-D-Glucosyl](n-1)-alpha-D-glucopyranoside + H2O <=> alpha,alpha-Trehalose + Maltodextrin (R11256, EC 3.2.1.141). Catalysed by maltooligosyltrehalose trehalohydrolase: BN940_13536.

[Further reactions]
- D-Glucose 1-phosphate => UDP-glucose. UTP + D-Glucose 1-phosphate <=> Diphosphate + UDP-glucose (R00289, EC 2.7.7.9). Catalysed by UTP--glucose-1-phosphate uridylyltransferase: BN940_02106.
- Starch => D-Glucose 1-phosphate. Starch + Orthophosphate <=> Amylose + D-Glucose 1-phosphate (R02111, EC 2.4.1.1). Catalysed by 4-alpha-glucanotransferase: BN940_11221.
- D-Glucose 1-phosphate <=> D-Glucose 6-phosphate (R08639, EC 5.4.2.2). Catalysed by phosphomannomutase / phosphoglucomutase: BN940_16351.
- D-Glucose 1-phosphate => CDP-glucose. CTP + D-Glucose 1-phosphate <=> Diphosphate + CDP-glucose (R00956, EC 2.7.7.33). Catalysed by glucose-1-phosphate cytidylyltransferase: BN940_10751.
- D-Glucose => D-Glucose 6-phosphate. ATP + D-Glucose <=> ADP + D-Glucose 6-phosphate (R00299, EC 2.7.1.2). Catalysed by glucokinase: BN940_05121.
- D-Glucose 6-phosphate <=> D-Fructose 6-phosphate (R00771, EC 5.3.1.9). Catalysed by glucose-6-phosphate isomerase: BN940_00186, BN940_13511.
- alpha-Maltose 1-phosphate => Amylose. alpha-Maltose 1-phosphate + Amylose(n) <=> Orthophosphate + Amylose(n+2) (R09994, EC 2.4.99.16). Catalysed by starch synthase (maltosyl-transferring): BN940_11241.
- Starch <=> Dextrin + Maltose (R02112, EC 3.2.1.1). Catalysed by maltose alpha-D-glucosyltransferase / alpha-amylase: BN940_11236.
- Maltose => D-Glucose. Maltose + H2O <=> 2 D-Glucose (R00028, EC 3.2.1.20). Catalysed by alpha-glucosidase: BN940_01491.
- Maltose <=> alpha,alpha-Trehalose (R01557, EC 5.4.99.16). Catalysed by maltose alpha-D-glucosyltransferase / alpha-amylase: BN940_11236.
- Maltose => D-Glucose + Amylose. Amylose + n D-Glucose <=> n Maltose (R05196, EC 2.4.1.25). Catalysed by 4-alpha-glucanotransferase: BN940_11221.
- Maltodextrin => Maltose. Maltodextrin + H2O <=> Maltose (R11262, EC 3.2.1.1). Catalysed by maltose alpha-D-glucosyltransferase / alpha-amylase: BN940_11236.
- Sucrose => D-Glucose + D-Fructose. Sucrose + H2O <=> D-Fructose + D-Glucose (R00801, EC 3.2.1.20). Catalysed by alpha-glucosidase: BN940_01491.
- UDP-glucose => Cellulose. UDP-glucose + Cellulose <=> UDP + Cellulose (R02889, EC 2.4.1.12). Catalysed by cellulose synthase (UDP-forming): BN940_15076.
